Tetrahydrofolate biosynthesis in Campylobacter armoricus

Class: Cofactor biosynthesis. Proteins placed by automatic annotation (unreviewed entries).

Other members. Genes: folC (CARM_1058, A0A7L5I1J1), folK (CARM_0203, A0A7L5I3J2)
